# Vancomycin resistance - Cohnella sp. LGH
KEGG pathway cohl01502
Organism: Cohnella sp. LGH (Prokaryotes > Bacteria > Bacilli > Cohnella)
Genes are placed on KEGG's reference pathway by orthology. The organism may not use every step.
Only part of this genome's gene assignments is listed here.
Class: Human Diseases > Drug resistance: antimicrobial

Genes
  alr (J4772_04390): alanine racemase [K01775; EC 5.1.1.1]
  alr (J4772_31210): alanine racemase [K01775; EC 5.1.1.1]
  alr (J4772_36080): alanine racemase [K01775; EC 5.1.1.1]
  murG (J4772_17700): UDP-N-acetylglucosamine--N-acetylmuramyl-(pentapeptide) pyrophosphoryl-undecaprenol N-acetylglucosamine transferase [K02563; EC 2.4.1.227]
  J4772_09860: M15 family metallopeptidase [K07260; EC 3.4.17.14]
